DNA replication in Brenneria corticis

Class: Genetic information processing. Proteins placed by automatic annotation (unreviewed entries).

Member: ribonucleoside-diphosphate reductase (EC 1.17.4.1). Genes: nrdF (DDT56_19680, A0A2U1TPF1), DDT56_19685 (A0A2U1TPI0), DDT56_04440 (A0A2U1U8X4)
  a 2'-deoxyribonucleoside 5'-diphosphate + [thioredoxin]-disulfide + H2O = a ribonucleoside 5'-diphosphate + [thioredoxin]-dithiol [RHEA:23252]
Other members. Genes: DDT56_04435 (A0A2U1U8X6)
